L-methionine biosynthesis via salvage pathway in Marinomonas aquiplantarum

Class: Amino-acid biosynthesis. Proteins placed by automatic annotation (unreviewed entries).

Sub-pathway: S-methyl-5-thio-alpha-D-ribose 1-phosphate from S-methyl-5'-thioadenosine (hydrolase route)
Step 1 of 2: adenosylhomocysteine nucleosidase (EC 3.2.2.9); methylthioadenosine nucleosidase (EC 3.2.2.16). Genes: mtnN (DFP76_101660, A0A366D8K3)
  S-methyl-5'-thioadenosine + H2O = 5-(methylsulfanyl)-D-ribose + adenine [RHEA:13617]
  S-adenosyl-L-homocysteine + H2O = S-(5-deoxy-D-ribos-5-yl)-L-homocysteine + adenine [RHEA:17805]
  5'-deoxyadenosine + H2O = 5-deoxy-D-ribose + adenine [RHEA:29859]
